MapMan bin: Lipid metabolism > phytosterol biosynthesis > plant sterol pathway > obtusifoliol 14-alpha demethylase
Species: Cardamine hirsuta
Database: MapMan bin assignment (PLAZA 5.0)
Identifier: 5.5.1.2
Parent bin: Lipid metabolism > phytosterol biosynthesis > plant sterol pathway

Genes assigned to this bin (2):
- CARHR100170
- CARHR011990
